Cofactor and Prosthetic Group Biosynthesis in Methyloversatilis discipulorum FAM1
Subsystem of EMBL GEMs Methyloversatilis discipulorum FAM1, a genome-scale metabolic model of Methyloversatilis discipulorum FAM1. It holds 133 reactions and 118 genes.
The model file names no subsystems; reactions are grouped by the subsystem or pathway that their identifiers have in BiGG, VMH, KEGG or MetaCyc, so a group may be only a fragment of its pathway.

reaction | equation | compartment | EC | gene rule | PMID
ADCS: 4-amino-4-deoxychorismate synthase | Chorismate + L-Glutamine => 4-amino-4-deoxychorismate + L-Glutamate | cytosol | 2.6.1.85 | pabB | -
ADCL: 4-aminobenzoate synthase | 4-amino-4-deoxychorismate => 4-Aminobenzoate + H+ + Pyruvate | cytosol | 4.1.3.38 | mltG or pabB | -
DHPS2: Dihydropteroate synthase | 4-Aminobenzoate + 6-hydroxymethyl-dihydropterin pyrophosphate => Dihydropteroate + Diphosphate | cytosol | 2.5.1.15 | folP | -
DHFS: Dihydrofolate synthase | ATP + Dihydropteroate + L-Glutamate => ADP + 7,8-Dihydrofolate + H+ + Phosphate | cytosol | 6.3.2.17 | folC | -
DHFR: Dihydrofolate reductase | 7,8-Dihydrofolate + H+ + Nicotinamide adenine dinucleotide phosphate - reduced <=> Nicotinamide adenine dinucleotide phosphate + 5,6,7,8-Tetrahydrofolate | cytosol | 1.5.1.3 | METFAM1_RS0113680 | -
DXPS: 1-deoxy-D-xylulose 5-phosphate synthase | Glyceraldehyde 3-phosphate + H+ + Pyruvate => CO2 + 1-deoxy-D-xylulose 5-phosphate | cytosol | 2.2.1.7 | WP_024300610.1 | -
DXPRIi: 1-deoxy-D-xylulose reductoisomerase | 1-deoxy-D-xylulose 5-phosphate + H+ + Nicotinamide adenine dinucleotide phosphate - reduced => 2-C-methyl-D-erythritol 4-phosphate + Nicotinamide adenine dinucleotide phosphate | cytosol | 1.1.1.267 | ispC | -
MEPCT: 2-C-methyl-D-erythritol 4-phosphate cytidylyltransferase | 2-C-methyl-D-erythritol 4-phosphate + CTP + H+ => 4-(cytidine 5'-diphospho)-2-C-methyl-D-erythritol + Diphosphate | cytosol | 2.7.7.60 | ispD | -
CDPMEK: 4-(cytidine 5'-diphospho)-2-C-methyl-D-erythritol kinase | 4-(cytidine 5'-diphospho)-2-C-methyl-D-erythritol + ATP => 2-phospho-4-(cytidine 5'-diphospho)-2-C-methyl-D-erythritol + ADP + H+ | cytosol | 2.7.1.148 | ispE | -
MECDPS: 2-C-methyl-D-erythritol 2,4-cyclodiphosphate synthase | 2-phospho-4-(cytidine 5'-diphospho)-2-C-methyl-D-erythritol => 2-C-methyl-D-erythritol 2,4-cyclodiphosphate + CMP | cytosol | 4.6.1.12 | ispF | -
MECDPDH2: 2C-methyl-D-erythritol 2,4 cyclodiphosphate dehydratase | 2-C-methyl-D-erythritol 2,4-cyclodiphosphate + Nicotinamide adenine dinucleotide - reduced => 1-hydroxy-2-methyl-2-(E)-butenyl 4-diphosphate + H2O + Nicotinamide adenine dinucleotide | cytosol | - | METFAM1_RS0100255 or ispG | -
DMPPS: 1-hydroxy-2-methyl-2-(E)-butenyl 4-diphosphate reductase (dmpp) | H+ + 1-hydroxy-2-methyl-2-(E)-butenyl 4-diphosphate + Nicotinamide adenine dinucleotide - reduced => Dimethylallyl diphosphate + H2O + Nicotinamide adenine dinucleotide | cytosol | 1.17.1.2 | ispH or rpsA | -
DMATT: Dimethylallyltranstransferase | Dimethylallyl diphosphate + Isopentenyl diphosphate => Geranyl diphosphate + Diphosphate | cytosol | 2.5.1.1 | METFAM1_RS0118395 or METFAM1_RS0109610 | -
GRTT: Geranyltranstransferase | Geranyl diphosphate + Isopentenyl diphosphate => Farnesyl diphosphate + Diphosphate | cytosol | 2.5.1.10 | hpnD or METFAM1_RS0109610 | -
HEMEOS: Heme O synthase | Farnesyl diphosphate + H2O + Protoheme => Heme O + Diphosphate | cytosol | 2.5.1.- | cyoE | -
OCTDPS: Octaprenyl pyrophosphate synthase | Farnesyl diphosphate + 5 Isopentenyl diphosphate => All-trans-Octaprenyl diphosphate + 5 Diphosphate | cytosol | 2.5.1.90 | METFAM1_RS0108710 | -
DHNAOT: 1,4-dihydroxy-2-naphthoate octaprenyltransferase | 1,4-Dihydroxy-2-naphthoate + All-trans-Octaprenyl diphosphate => 2-Demethylmenaquinone 8 + CO2 + H+ + Diphosphate | cytosol | - | - | -
AMMQT8_2: S-adenosylmethione:2-demethylmenaquinone methyltransferase | 2-Demethylmenaquinone 8 + S-Adenosyl-L-methionine => S-Adenosyl-L-homocysteine + H+ + Menaquinone 8 | cytosol | - | ubiE or rraA | -
ASPO4: L-aspartate oxidase | L-Aspartate + Menaquinone 8 => H+ + Iminoaspartate + Menaquinol 8 | cytosol | - | nadB | -
QULNS: Quinolinate synthase | Dihydroxyacetone phosphate + Iminoaspartate => 2 H2O + Phosphate + Quinolinate | cytosol | 2.5.1.72 | nadA | -
NNDPR: Nicotinate-nucleotide diphosphorylase (carboxylating) | 2 H+ + 5-Phospho-alpha-D-ribose 1-diphosphate + Quinolinate => CO2 + Nicotinate D-ribonucleotide + Diphosphate | cytosol | 2.4.2.19 | nadC | -
HBZOPT: Hydroxybenzoate octaprenyltransferase | 4-Hydroxybenzoate + All-trans-Octaprenyl diphosphate => 3-Octaprenyl-4-hydroxybenzoate + Diphosphate | cytosol | 2.5.1.39 | ubiA | -
OPHBDC: Octaprenyl-hydroxybenzoate decarboxylase | 3-Octaprenyl-4-hydroxybenzoate + H+ => 2-Octaprenylphenol + CO2 | cytosol | 4.1.1.98 | ubiD | -
OPHHX: 2-Octaprenylphenol hydroxylase | 2-Octaprenylphenol + 0.5 O2 => 2-Octaprenyl-6-hydroxyphenol | cytosol | - | ubiB | -
UDCPDPS: Undecaprenyl diphosphate synthase | Farnesyl diphosphate + 8 Isopentenyl diphosphate => 8 Diphosphate + Undecaprenyl diphosphate | cytosol | 2.5.1, 2.5.1.31, 2.5.1. | uppS | -
IPDPS: 1-hydroxy-2-methyl-2-(E)-butenyl 4-diphosphate reductase (ipdp) | H+ + 1-hydroxy-2-methyl-2-(E)-butenyl 4-diphosphate + Nicotinamide adenine dinucleotide - reduced => H2O + Isopentenyl diphosphate + Nicotinamide adenine dinucleotide | cytosol | 1.17.1.2 | ispH or rpsA | -
PDX5PS: Pyridoxine 5'-phosphate synthase | 1-deoxy-D-xylulose 5-phosphate + Nicotinamide adenine dinucleotide + O-Phospho-4-hydroxy-L-threonine => CO2 + H+ + 2 H2O + Nicotinamide adenine dinucleotide - reduced + Pyridoxine 5'-phosphate + Phosphate | cytosol | - | pdxA and METFAM1_RS0101920 | -
PDX5POi: Pyridoxine 5'-phosphate oxidase | O2 + Pyridoxine 5'-phosphate => Hydrogen peroxide + Pyridoxal 5'-phosphate | cytosol | 1.4.3.5 | METFAM1_RS0102825 or pdxH | -
ALATA_D2: D-alanine transaminase | D-Alanine + Pyridoxal 5'-phosphate => Pyridoxamine 5'-phosphate + Pyruvate | cytosol | - | glyA | -
HYPOE: Hypothetical enyme | H2O + Pyridoxamine 5'-phosphate => Phosphate + Pyridoxamine | cytosol | 3.1.3.74 | - | -
PYAM5PO: Pyridoxamine 5'-phosphate oxidase | H2O + O2 + Pyridoxamine 5'-phosphate => Hydrogen peroxide + Ammonium + Pyridoxal 5'-phosphate | cytosol | 1.4.3.5 | METFAM1_RS0102825 or pdxH | -
ALATA_L2: Alanine transaminase | L-Alanine + Pyridoxal 5'-phosphate => Pyridoxamine 5'-phosphate + Pyruvate | cytosol | - | glyA | -
PDXPP: Pyridoxine 5-phosphate phosphatase | H2O + Pyridoxine 5'-phosphate => Phosphate + Pyridoxine | cytosol | 3.1.3.74 | - | -
THZPSN: Thiazole phosphate synthesis | ATP + L-Cysteine + 1-deoxy-D-xylulose 5-phosphate + L-Tyrosine => 4-Methyl-5-(2-phosphoethyl)-thiazole + L-Alanine + AMP + CO2 + H+ + H2O + Diphosphate + 4-Hydroxy-benzyl alcohol | cytosol | - | thiL or thiS | -
TMPPP: Thiamine-phosphate diphosphorylase | 2-Methyl-4-amino-5-hydroxymethylpyrimidine diphosphate + 4-Methyl-5-(2-phosphoethyl)-thiazole + H+ => Diphosphate + Thiamin monophosphate | cytosol | 2.5.1.3 | thiE | -
TMPK: Thiamine-phosphate kinase | ATP + Thiamin monophosphate => ADP + Thiamine diphosphate | cytosol | 2.7.4.16 | thiL or WP_036271883.1 | -
TDP: Thiamin pyrophosphatase | H2O + Thiamine diphosphate => H+ + Phosphate + Thiamin monophosphate | cytosol | 3.6.1.15 | METFAM1_RS0108965 | -
THZPSN3: Thiazole phosphate synthesis | ATP + Dehydroglycine + 1-deoxy-D-xylulose 5-phosphate + H+ + IscS with bound sulfur + Nicotinamide adenine dinucleotide phosphate - reduced => 4-Methyl-5-(2-phosphoethyl)-thiazole + AMP + CO2 + 2 H2O + IscS sulfur acceptor protein + Nicotinamide adenine dinucleotide phosphate + Diphosphate | cytosol | - | - | -
ICYSDS: ISC Cysteine desulfuration | L-Cysteine + IscS sulfur acceptor protein => L-Alanine + IscS with bound sulfur | cytosol | - | METFAM1_RS0116840 or METFAM1_RS0101510 | -
I2FE2SR: ISC [2Fe-2S] regeneration | [2Fe-1S] desulfurated iron-sulfur cluster + IscS with bound sulfur + IscU scaffold protein => 4 H+ + IscS sulfur acceptor protein + IscU with bound [2Fe-2S] cluster | cytosol | - | iscU and METFAM1_RS0101510 | -
I2FE2SS2: ISC [2Fe-2S] Synthesis II | Flavin adenine dinucleotide reduced + 2 Fe2+ + 2 IscS with bound sulfur + IscU with bound [2Fe-2S] cluster => Flavin adenine dinucleotide oxidized + 6 H+ + 2 IscS sulfur acceptor protein + IscU with two bound [2Fe-2S] clusters | cytosol | - | iscU and METFAM1_RS0101510 and cyaY | -
I4FE4SR: ISC [4Fe-4S] Reduction | Flavin adenine dinucleotide reduced + 2 H+ + IscU with two bound [2Fe-2S] clusters => Flavin adenine dinucleotide oxidized + IscU with bound [4Fe-4S] cluster | cytosol | - | iscU | -
I4FE4ST: ISC [4Fe-4S] Transfer | 4 H+ + IscU with bound [4Fe-4S] cluster => [4Fe-4S] iron-sulfur cluster + IscU scaffold protein | cytosol | - | iscU and iscA | -
FESD1s: Iron-sulfur cluster damage (peroxide, spontaneous) | 2 [4Fe-4S] iron-sulfur cluster + 2 H+ + Hydrogen peroxide => 2 [3Fe-4S] damaged iron-sulfur cluster + 2 Fe3+ + 2 H2O | cytosol | - | none (spontaneous) | -
FESR: Iron-sulfur cluster repair | [3Fe-4S] damaged iron-sulfur cluster + Fe2+ => [4Fe-4S] iron-sulfur cluster | cytosol | - | ytfE | -
LIPOS: Lipoate synthase | [4Fe-4S] iron-sulfur cluster + 2 S-Adenosyl-L-methionine + H+ + Nicotinamide adenine dinucleotide + Octanoate (protein bound) => [2Fe-2S] iron-sulfur cluster + 2 5'-Deoxyadenosine + 2 Fe2+ + Lipoate (protein bound) + 2 L-Methionine + Nicotinamide adenine dinucleotide - reduced | cytosol | - | lipA | -
BTS5: Biotin synthase | [2Fe-2S] iron-sulfur cluster + S-Adenosyl-L-methionine + Dethiobiotin => [2Fe-1S] desulfurated iron-sulfur cluster + Biotin + 5'-Deoxyadenosine + H+ + L-Methionine | cytosol | - | bioB | -
BTS3r: Biotin synthase | Dethiobiotin + 2 Sulfur <=> Biotin + Hydrogen sulfide | cytosol | 2.8.1.6 | - | -
5DOAN: 5'-deoxyadenosine nuclosidase | 5'-Deoxyadenosine + H2O => 5'-deoxyribose + Adenine | cytosol | - | - | -
FCLT: Ferrochelatase | Fe2+ + Protoporphyrin => 2 H+ + Protoheme | cytosol | 4.99.1.1 | hemH | -
SHCHF: Sirohydrochlorin ferrochelatase | Fe2+ + Sirohydrochlorin => 3 H+ + Siroheme | cytosol | 4.99.1.4 | cobA | -
I2FE2ST: ISC [2Fe-2S] Transfer | 4 H+ + IscU with bound [2Fe-2S] cluster => [2Fe-2S] iron-sulfur cluster + IscU scaffold protein | cytosol | - | iscU and iscA | -
MOADSUx: MoaD sulfuration (nadh, assumed) | IscS with bound sulfur + MoaD Protein with bound AMP + Nicotinamide adenine dinucleotide - reduced => AMP + IscS sulfur acceptor protein + MoaD Protein with thiocarboxylate + Nicotinamide adenine dinucleotide | cytosol | - | METFAM1_RS0101510 and moaD | -
MPTS: Molybdopterin synthase | Cyclic pyranopterin monophosphate + Cu2+ + 2 MoaD Protein with thiocarboxylate => 5 H+ + 2 MoaD Protein with carboxylate + Molybdopterin | cytosol | - | moaE and moaD | -
MPTSS: Molybdopterin synthase sulfurylase | ATP + H+ + MoaD Protein with carboxylate => MoaD Protein with bound AMP + Diphosphate | cytosol | - | METFAM1_RS0113015 or METFAM1_RS0117335 | -
MPTAT: Molybdopterin adenylyltransferase | ATP + H+ + Molybdopterin => Adenylated molybdopterin + Diphosphate | cytosol | 2.7.7.75 | mog | -
BMOCOS: Bis-molybdenum cofactor synthase | Molybdenum cofactor + Adenylated molybdopterin => AMP + Bis-molybdenum cofactor + Cu2+ | cytosol | - | moeA | -
BMOGDS1: Bis-molybdopterin guanine dinucleotide synthase (single GDP) | Bis-molybdenum cofactor + GTP + H+ => Bis-molybdopterin mono-guanine dinucleotide + Diphosphate | cytosol | - | mobA or METFAM1_RS0118885 or (mobA and mobB) | -
BMOGDS2: Bis-molybdopterin guanine dinucleotide synthase | Bis-molybdopterin mono-guanine dinucleotide + GTP + H+ => Bis-molybdopterin guanine dinucleotide + Diphosphate | cytosol | - | mobA or METFAM1_RS0118885 or (mobA and mobB) | -
MOCOS: Molybdenum cofactor synthase | 2 H+ + Molybdate + Adenylated molybdopterin => AMP + Cu2+ + H2O + Molybdenum cofactor | cytosol | - | moeA | -
GLUCYS: Gamma-glutamylcysteine synthetase | ATP + L-Cysteine + L-Glutamate => ADP + Gamma-L-Glutamyl-L-cysteine + H+ + Phosphate | cytosol | 6.3.2.2 | - | -
GTHS: Glutathione synthetase | ATP + Gamma-L-Glutamyl-L-cysteine + Glycine => ADP + Reduced glutathione + H+ + Phosphate | cytosol | 6.3.2.3 | gshB | -
GTHOr: Glutathione oxidoreductase | Oxidized glutathione + H+ + Nicotinamide adenine dinucleotide phosphate - reduced <=> 2 Reduced glutathione + Nicotinamide adenine dinucleotide phosphate | cytosol | 1.8.1.7 | - | -
GLUTRS: Glutamyl-tRNA synthetase | ATP + L-Glutamate + TRNA (Glu) => AMP + L-Glutamyl-tRNA(Glu) + Diphosphate | cytosol | 6.1.1.24 | gluQRS or gltX | -
GLUTRR: Glutamyl-tRNA reductase | L-Glutamyl-tRNA(Glu) + H+ + Nicotinamide adenine dinucleotide phosphate - reduced => L-Glutamate 1-semialdehyde + Nicotinamide adenine dinucleotide phosphate + TRNA (Glu) | cytosol | 1.2.1.70 | hemA | -
G1SAT: Glutamate-1-semialdehyde aminotransferase | L-Glutamate 1-semialdehyde <=> 5-Amino-4-oxopentanoate | cytosol | 5.4.3.8 | hemL | -
PPBNGS: Porphobilinogen synthase | 2 5-Amino-4-oxopentanoate => H+ + 2 H2O + Porphobilinogen | cytosol | 4.2.1.24 | WP_019916406.1 | -
HMBS: Hydroxymethylbilane synthase | H2O + 4 Porphobilinogen => Hydroxymethylbilane + 4 Ammonium | cytosol | 4.3.1.8 | hemC | -
UPP3S: Uroporphyrinogen-III synthase | Hydroxymethylbilane => H2O + Uroporphyrinogen III | cytosol | 4.2.1.75 | METFAM1_RS0117900 | -
UPP3MT: Uroporphyrinogen methyltransferase | 2 S-Adenosyl-L-methionine + Uroporphyrinogen III => 2 S-Adenosyl-L-homocysteine + Dihydrosirohydrochlorin + H+ | cytosol | 2.1.1.107 | METFAM1_RS0117905 or cobA or cobA | -
SHCHD2: Sirohydrochlorin dehydrogenase (NAD) | Dihydrosirohydrochlorin + Nicotinamide adenine dinucleotide => H+ + Nicotinamide adenine dinucleotide - reduced + Sirohydrochlorin | cytosol | 1.3.1.76 | cobA | -
UPPDC1: Uroporphyrinogen decarboxylase (uroporphyrinogen III) | 4 H+ + Uroporphyrinogen III => 4 CO2 + Coproporphyrinogen III | cytosol | 4.1.1.37 | hemE | -
CPPPGO: Coproporphyrinogen oxidase (O2 required) | Coproporphyrinogen III + 2 H+ + O2 => 2 CO2 + 2 H2O + Protoporphyrinogen IX | cytosol | 1.3.3.3 | hemF | -
PPPGO: Protoporphyrinogen oxidase (aerobic) | 1.5 O2 + Protoporphyrinogen IX => 3 H2O + Protoporphyrin | cytosol | 1.3.3.4 | METFAM1_RS0112710 or prmC | -
CPPPGO2: Oxygen Independent coproporphyrinogen-III oxidase | 2 S-Adenosyl-L-methionine + Coproporphyrinogen III => 2 CO2 + 2 5'-Deoxyadenosine + 2 L-Methionine + Protoporphyrinogen IX | cytosol | 1.3.99.22 | hemW or hemN | -
OHPBAT: O-Phospho-4-hydroxy-L-threonine:2-oxoglutarate aminotransferase | L-Glutamate + 2-Oxo-3-hydroxy-4-phosphobutanoate <=> 2-Oxoglutarate + O-Phospho-4-hydroxy-L-threonine | cytosol | 2.6.1.52 | serC | -
AMMQLT8: S-adenosylmethione:2-demthylmenaquinole methyltransferase (menaquinone 8) | 2-Demethylmenaquinol 8 + S-Adenosyl-L-methionine => S-Adenosyl-L-homocysteine + H+ + Menaquinol 8 | cytosol | 2.1.1.163 | ubiE | -
AMPMS2: 4-amino-2-methyl-5-phosphomethylpyrimidine synthetase | 5-amino-1-(5-phospho-D-ribosyl)imidazole + H2O + Nicotinamide adenine dinucleotide => 4-Amino-2-methyl-5-phosphomethylpyrimidine + 2 Formate + 3 H+ + Nicotinamide adenine dinucleotide - reduced | cytosol | - | thiC or thiC | -
PMPK: Phosphomethylpyrimidine kinase | 4-Amino-2-methyl-5-phosphomethylpyrimidine + ATP => 2-Methyl-4-amino-5-hydroxymethylpyrimidine diphosphate + ADP | cytosol | 2.7.4.7 | thiE or thiD or WP_081627161.1 | -
2MAHMP: 2-Methyl-4-amino-5-hydroxymethylpyrimidine diphosphatase | 2-Methyl-4-amino-5-hydroxymethylpyrimidine diphosphate + H2O => 4-Amino-2-methyl-5-phosphomethylpyrimidine + H+ + Phosphate | cytosol | - | METFAM1_RS0108965 | -
ASP1DC: Aspartate 1-decarboxylase | L-Aspartate + H+ => Beta-Alanine + CO2 | cytosol | 4.1.1.15 | panD | -
PANTS: Pantothenate synthase | Beta-Alanine + ATP + (R)-Pantoate => AMP + H+ + (R)-Pantothenate + Diphosphate | cytosol | 6.3.2.1 | panC | -
PNTK: Pantothenate kinase | ATP + (R)-Pantothenate => D-4'-Phosphopantothenate + ADP + H+ | cytosol | 2.7.1.33 | METFAM1_RS0119250 | -
PPNCL2: Phosphopantothenate-cysteine ligase | D-4'-Phosphopantothenate + CTP + L-Cysteine => N-((R)-4-Phosphopantothenoyl)-L-cysteine + CMP + H+ + Diphosphate | cytosol | 6.3.2.5 | coaBC | -
PPCDC: Phosphopantothenoylcysteine decarboxylase | N-((R)-4-Phosphopantothenoyl)-L-cysteine + H+ => CO2 + Pantetheine 4'-phosphate | cytosol | 4.1.1.36 | coaBC | -
PTPATi: Pantetheine-phosphate adenylyltransferase | ATP + H+ + Pantetheine 4'-phosphate => Dephospho-CoA + Diphosphate | cytosol | 2.7.7.3 | coaD | -
DPCOAK: Dephospho-CoA kinase | ATP + Dephospho-CoA => ADP + Coenzyme A + H+ | cytosol | 2.7.1.24 | coaE | -
ASPO3: L-aspartate oxidase | L-Aspartate + Ubiquinone-8 => H+ + Iminoaspartate + Ubiquinol-8 | cytosol | - | nadB | -
ASPO5: L-aspartate oxidase | L-Aspartate + Fumarate => H+ + Iminoaspartate + Succinate | cytosol | 1.5.99 | nadB | -
ASPO6: L-aspartate oxidase | L-Aspartate + O2 => H+ + Hydrogen peroxide + Iminoaspartate | cytosol | 1.4.3.16 | nadB | -
BTS2: Biotin synthase (ala-L producing) | L-Cysteine + Dethiobiotin => L-Alanine + Biotin + 2 H+ | cytosol | - | bioB | -
BTS4: Biotin synthase | S-Adenosyl-L-methionine + Dethiobiotin + Sulfur => Biotin + 5'-Deoxyadenosine + H+ + L-Methionine | cytosol | 2.8.1.6 | bioB | -
CHRPL: Chorismate pyruvate lyase | Chorismate => 4-Hydroxybenzoate + Pyruvate | cytosol | 4.1.3.40 | METFAM1_RS0117770 | -
CPMPS: Cyclic pyranopterin monophosphate synthase | GTP + H2O => Cyclic pyranopterin monophosphate + Diphosphate | cytosol | 4.1.99.18 | - | -
DB4PS: 3,4-Dihydroxy-2-butanone-4-phosphate synthase | D-Ribulose 5-phosphate => 3,4-dihydroxy-2-butanone 4-phosphate + Formate + H+ | cytosol | 4.1.99.12 | ribBA | -
RBFSa: Riboflavin synthase | 4-(1-D-Ribitylamino)-5-aminouracil + 3,4-dihydroxy-2-butanone 4-phosphate => 6,7-Dimethyl-8-(1-D-ribityl)lumazine + 2 H2O + Phosphate | cytosol | 2.5.1.78 | ribH or (METFAM1_RS0112220 and ribH) | -
RBFSb: Riboflavin synthase | 2 6,7-Dimethyl-8-(1-D-ribityl)lumazine => 4-(1-D-Ribitylamino)-5-aminouracil + Riboflavin | cytosol | 2.5.1.9 | METFAM1_RS0112220 or ribH or (METFAM1_RS0112220 and ribH) | -
RBFK: Riboflavin kinase | ATP + Riboflavin => ADP + FMN + H+ | cytosol | 2.7.1.26 | METFAM1_RS0108905 | -
FMNAT: FMN adenylyltransferase | ATP + FMN + H+ => Flavin adenine dinucleotide oxidized + Diphosphate | cytosol | 2.7.7.2 | METFAM1_RS0108905 | -
FMNRx: FMN reductase | FMN + H+ + Nicotinamide adenine dinucleotide - reduced => Reduced FMN + Nicotinamide adenine dinucleotide | cytosol | 1.5.1.42 | METFAM1_RS0100220 or ssuE | -
FMNRx2: FMN reductase | FMN + H+ + Nicotinamide adenine dinucleotide phosphate - reduced => Reduced FMN + Nicotinamide adenine dinucleotide phosphate | cytosol | 1.5.1.39 | ssuE | -
DHNCOAS: 1,4-dihydroxy-2-napthoyl-CoA synthase | H+ + O-Succinylbenzoyl-CoA => 1,4-dihydroxy-2-napthoyl-CoA + H2O | cytosol | - | - | -
DHNCOAT: 1,4-dihydroxy-2-napthoyl-CoA thioesterase | 1,4-dihydroxy-2-napthoyl-CoA + H2O => Coenzyme A + 1,4-Dihydroxy-2-naphthoate + H+ | cytosol | - | ybgC | -
E4PD: Erythrose 4-phosphate dehydrogenase | D-Erythrose 4-phosphate + H2O + Nicotinamide adenine dinucleotide <=> 4-Phospho-D-erythronate + 2 H+ + Nicotinamide adenine dinucleotide - reduced | cytosol | 1.2.1.72 | METFAM1_RS0114340 | -
PERD: Erythronate 4-phosphate (4per) dehydrogenase | 4-Phospho-D-erythronate + Nicotinamide adenine dinucleotide <=> H+ + Nicotinamide adenine dinucleotide - reduced + 2-Oxo-3-hydroxy-4-phosphobutanoate | cytosol | 1.1.1.290 | - | -
GDPDPK: GDP diphosphokinase | ATP + GDP => AMP + H+ + Guanosine 3',5'-bis(diphosphate) | cytosol | 2.7.6.5 | METFAM1_RS0104565 or METFAM1_RS0107570 or METFAM1_RS0116270 | -
PPGPPDP: Guanosine-3',5'-bis(diphosphate) 3'-diphosphatase | H2O + Guanosine 3',5'-bis(diphosphate) => GDP + Diphosphate | cytosol | 3.1.7.2 | METFAM1_RS0116270 | -
GTHRDHpp: Glutathione hydralase (periplasmic) | Reduced glutathione + H2O => Cys-Gly + L-Glutamate | periplasm | 3.4.19, 3.4.19.13 | METFAM1_RS0106385 | -
GTPCI: GTP cyclohydrolase I | GTP + H2O => 2-Amino-4-hydroxy-6-(erythro-1,2,3-trihydroxypropyl)dihydropteridine triphosphate + Formate + H+ | cytosol | 3.5.4.16 | folE2 or WP_019919488.1 | -
DNTPPA: Dihydroneopterin triphosphate pyrophosphatase | 2-Amino-4-hydroxy-6-(erythro-1,2,3-trihydroxypropyl)dihydropteridine triphosphate + H2O => Dihydroneopterin monophosphate + H+ + Diphosphate | cytosol | 3.6.1.67 | nudB or METFAM1_RS0116015 or recQ or METFAM1_RS0116655 or METFAM1_RS0117755 | -
DNMPPA: Dihydroneopterin monophosphate dephosphorylase | Dihydroneopterin monophosphate + H2O => Dihydroneopterin + Phosphate | cytosol | 3.6.1.- | METFAM1_RS0116015 or recQ or METFAM1_RS0117755 | -
DHNPA2r: Dihydroneopterin aldolase reversible | Dihydroneopterin <=> 6-hydroxymethyl dihydropterin + Glycolaldehyde | cytosol | 4.1.2.25 | folB | -
HPPK2: 6-hydroxymethyl-dihydropterin pyrophosphokinase | 6-hydroxymethyl dihydropterin + ATP => 6-hydroxymethyl-dihydropterin pyrophosphate + AMP + H+ | cytosol | 2.7.6.3 | folK | -
GTPCII2: GTP cyclohydrolase II (25drapp) | GTP + 3 H2O => 2,5-Diamino-6-(ribosylamino)-4-(3H)-pyrimidinone 5'-phosphate + Formate + 2 H+ + Diphosphate | cytosol | 3.5.4.25 | ribBA or ribA | -
DHPPDA2: Diaminohydroxyphosphoribosylaminopryrimidine deaminase (25drapp) | 2,5-Diamino-6-(ribosylamino)-4-(3H)-pyrimidinone 5'-phosphate + H+ + H2O => 5-Amino-6-(5'-phosphoribosylamino)uracil + Ammonium | cytosol | 3.5.4.26 | ribD | -
APRAUR: 5-amino-6-(5-phosphoribosylamino)uracil reductase | 5-Amino-6-(5'-phosphoribosylamino)uracil + H+ + Nicotinamide adenine dinucleotide phosphate - reduced => 5-Amino-6-(5'-phosphoribitylamino)uracil + Nicotinamide adenine dinucleotide phosphate | cytosol | 1.1.1.193 | ribD | -
PMDPHT: Pyrimidine phosphatase | 5-Amino-6-(5'-phosphoribitylamino)uracil + H2O => 4-(1-D-Ribitylamino)-5-aminouracil + Phosphate | cytosol | 3.1.3.- | aceK | -
GTPDPK: GTP diphosphokinase | ATP + GTP => AMP + Guanosine 3'-diphosphate 5'-triphosphate + H+ | cytosol | 2.7.6.5 | METFAM1_RS0104565 or METFAM1_RS0107570 | -
GDPTPDP: Guanosine 3'-diphosphate 5'-triphosphate 3'-diphosphatase | Guanosine 3'-diphosphate 5'-triphosphate + H2O => GTP + Diphosphate | cytosol | 3.1.7.2 | METFAM1_RS0116270 | -
GTPDPDP: Guanosine-5'-triphosphate,3'-diphosphate diphosphatase | Guanosine 3'-diphosphate 5'-triphosphate + H2O => H+ + Phosphate + Guanosine 3',5'-bis(diphosphate) | cytosol | 3.6.1.40 | ppx | -
HMPK1: Hydroxymethylpyrimidine kinase (ATP) | 4-Amino-5-hydroxymethyl-2-methylpyrimidine + ATP => 4-Amino-2-methyl-5-phosphomethylpyrimidine + ADP + H+ | cytosol | 2.7.1.49 | thiE or thiD or WP_081627161.1 | -
LIPOCT: Lipoyl(octanoyl) transferase | H+ + Octanoyl-ACP (n-C8:0ACP) => Acyl carrier protein + Octanoate (protein bound) | cytosol | - | lipB | -
MOHMT: 3-methyl-2-oxobutanoate hydroxymethyltransferase | 3-Methyl-2-oxobutanoate + H2O + 5,10-Methylenetetrahydrofolate => 2-Dehydropantoate + 5,6,7,8-Tetrahydrofolate | cytosol | 2.1.2.11 | panB | -
DPR: 2-dehydropantoate 2-reductase | 2-Dehydropantoate + H+ + Nicotinamide adenine dinucleotide phosphate - reduced => Nicotinamide adenine dinucleotide phosphate + (R)-Pantoate | cytosol | 1.1.1.169 | METFAM1_RS0112040 or METFAM1_RS0102100 | -
NADDP: NAD diphosphatase | H2O + Nicotinamide adenine dinucleotide => AMP + 2 H+ + NMN | cytosol | 3.6.1.9 | ligA | -
NMNAT: Nicotinamide-nucleotide adenylyltransferase | ATP + H+ + NMN => Nicotinamide adenine dinucleotide + Diphosphate | cytosol | 2.7.7.18 | nadD | -
NADK: NAD kinase | ATP + Nicotinamide adenine dinucleotide => ADP + H+ + Nicotinamide adenine dinucleotide phosphate | cytosol | 2.7.1.23 | METFAM1_RS0100515 | -
NADN: NAD nucleosidase | H2O + Nicotinamide adenine dinucleotide => ADPribose + H+ + Nicotinamide | cytosol | 3.5.1.- | - | -
NNAM: Nicotinamidase | H2O + Nicotinamide => Nicotinate + Ammonium | cytosol | 3.5.1.19 | ycaC | -
NADS1: NAD synthase (nh3) | ATP + Deamino-NAD+ + Ammonium => AMP + H+ + Nicotinamide adenine dinucleotide + Diphosphate | cytosol | 6.3.1.5 | METFAM1_RS0101095 | -
PYDXK: Pyridoxal kinase | ATP + Pyridoxal => ADP + H+ + Pyridoxal 5'-phosphate | cytosol | 2.7.1.35 | - | -
RNMK: Ribosylnicotinamide kinase | ATP + N Ribosylnicotinamide C11H15N2O5 => ADP + H+ + NMN | cytosol | 2.7.1.22 | - | -
TYRL: Tyrosine lyase | S-Adenosyl-L-methionine + Nicotinamide adenine dinucleotide phosphate - reduced + L-Tyrosine => P-Cresol + 5'-Deoxyadenosine + Dehydroglycine + H+ + L-Methionine + Nicotinamide adenine dinucleotide phosphate | cytosol | 4.1.99.19 | METFAM1_RS0116220 | -

Genes: METFAM1_RS0108965, mltG, pabB, glyA, ubiE, rraA, thiC, ribD, panD, nadB, moeA, mobA, METFAM1_RS0118885, mobB, bioB, ispE, METFAM1_RS0117770, hemF, hemW, hemN, ribBA, METFAM1_RS0113680, folC, ybgC, folB, folP, METFAM1_RS0118395, METFAM1_RS0109610, ispH, rpsA, METFAM1_RS0116015, recQ, METFAM1_RS0117755, nudB, METFAM1_RS0116655, coaE, METFAM1_RS0112040, METFAM1_RS0102100, ispC, WP_024300610.1, METFAM1_RS0114340, hemH, ytfE, METFAM1_RS0108905, METFAM1_RS0100220, ssuE, hemL, METFAM1_RS0104565, METFAM1_RS0107570, METFAM1_RS0116270, hemA, gluQRS, gltX, hpnD, METFAM1_RS0106385, gshB, folE2, WP_019919488.1, ribA, ppx, ubiA, cyoE, hemC, thiE, thiD, WP_081627161.1, folK, iscU, METFAM1_RS0101510, cyaY, iscA, METFAM1_RS0116840, lipB, lipA, METFAM1_RS0100255, ispG, ispF, ispD, moaD, panB, mog, moaE, METFAM1_RS0113015, METFAM1_RS0117335, ligA, METFAM1_RS0100515, METFAM1_RS0101095, nadD, ycaC, nadC, METFAM1_RS0108710, serC, ubiD, ubiB, panC, METFAM1_RS0102825, pdxH, pdxA, METFAM1_RS0101920, aceK, METFAM1_RS0119250, WP_019916406.1, coaBC, METFAM1_RS0112710, prmC, coaD, nadA, ribH, METFAM1_RS0112220, cobA, thiL, thiS, WP_036271883.1, METFAM1_RS0116220, uppS, METFAM1_RS0117905, METFAM1_RS0117900, hemE